Degradation of flavonoids - Mariniflexile rhizosphaerae
KEGG pathway marf00946
Organism: Mariniflexile rhizosphaerae (Prokaryotes > Bacteria > Bacteroidota > Mariniflexile)
The steps and any description are KEGG's general ones. This genome's genes are matched to them by orthology.
Class: Metabolism > Biosynthesis of other secondary metabolites

Flavonoids are polyphenolic compounds with the C6-C3-C6 skeleton structure. Natural flavonoids, including their O-glycoside and C-glycoside forms, are synthesized as plant secondary metabolites and thus ubiquitously found in foods of plant origin. Because of the potential health benefits of dietary flavonoids, there has been much interest in characterizing the involvement of gut microbiome and identifying key metabolites and their interactions. For example, equol metabolized from soy products is known to have estrogenic activity.

## Reactions
- Daidzin => Daidzein. Daidzin + H2O <=> Daidzein + beta-D-Glucose (R13051, EC 3.2.1.21). Catalysed by beta-glucosidase: CJ739_1007, CJ739_1044, CJ739_1646, CJ739_2059, CJ739_2394, CJ739_2577, CJ739_2580, CJ739_3038, CJ739_3040, CJ739_711.
- Genistin => Genistein. Genistin + H2O <=> Genistein + beta-D-Glucose (R13052, EC 3.2.1.21). Catalysed by beta-glucosidase: CJ739_1007, CJ739_1044, CJ739_1646, CJ739_2059, CJ739_2394, CJ739_2577, CJ739_2580, CJ739_3038, CJ739_3040, CJ739_711.
- Rutin => Isoquercitrin. Rutin + H2O <=> Isoquercitrin + beta-L-Rhamnose (R13063, EC 3.2.1.40). Catalysed by alpha-L-rhamnosidase: CJ739_946, CJ739_951.
- Isoquercitrin => Quercetin. Isoquercitrin + H2O <=> Quercetin + beta-D-Glucose (R13065, EC 3.2.1.21). Catalysed by beta-glucosidase: CJ739_1007, CJ739_1044, CJ739_1646, CJ739_2059, CJ739_2394, CJ739_2577, CJ739_2580, CJ739_3038, CJ739_3040, CJ739_711.
- Naringin => Naringenin 7-O-beta-D-glucoside. Naringin + H2O <=> Naringenin 7-O-beta-D-glucoside + beta-L-Rhamnose (R13064, EC 3.2.1.40). Catalysed by alpha-L-rhamnosidase: CJ739_946, CJ739_951.
- Naringenin 7-O-beta-D-glucoside => Naringenin. Naringenin 7-O-beta-D-glucoside + H2O <=> Naringenin + beta-D-Glucose (R13081, EC 3.2.1.21). Catalysed by beta-glucosidase: CJ739_1007, CJ739_1044, CJ739_1646, CJ739_2059, CJ739_2394, CJ739_2577, CJ739_2580, CJ739_3038, CJ739_3040, CJ739_711.
